One subsystem of Gut microbiome atlas model msp_1843, a genome-scale metabolic model of unclassified Bacteroides (metagenomic species pangenome msp_1843): 4 reactions.
The model file names no subsystems; reactions are grouped by the subsystem or pathway that their identifiers have in BiGG, VMH, KEGG or MetaCyc, so a group may be only a fragment of its pathway.

reaction | equation | compartment | EC | gene rule | PMID
Carbonic acid hydro-lyase | H+ + H2CO3 <=> H2O + CO2 | cytosol | 4.2.1.1 | - | -
Ammonia:(acceptor) oxidoreductase | NADH + 2 H+ + Hydroxylamine => H2O + NAD + NH3 | cytosol | 1.7.1.10, 1.7.99.1 | - | -
ATP:carbamate phosphotransferase | ADP + Carbamoylphosphate => ATP + H+ + Carbamate | cytosol | 2.7.2.2 | - | -
ethylnitronate:oxygen 2-oxidoreductase (nitrite-forming) | O2 + FMNH2 + Ethylnitronate => H2O + FMN + Acetaldehyde + Nitrite | cytosol | 1.13.12.16 | - | -

Subsystem: Nitrogen metabolism